Cell division > cell cycle organisation > sister chromatid separation > cohesin establishment
Zea mays, MapMan bin assignment (MapMan store resource 537)

Identifier: 13.2.5.3
Parent bin: Cell division > cell cycle organisation > sister chromatid separation
Child terms with annotated genes: Cell division > cell cycle organisation > sister chromatid separation > cohesin establishment > cohesin cofactor (WAPL) (12); Cell division > cell cycle organisation > sister chromatid separation > cohesin establishment > cohesin cofactor (PDS5) (8); Cell division > cell cycle organisation > sister chromatid separation > cohesin establishment > N-acetyltransferase cohesin cofactor (CTF7) (3)

Cell division > cell cycle organisation > sister chromatid separation > cohesin establishment > cohesin cofactor (WAPL) (12):
LOC103626501, LOC103631807, LOC103634829, LOC103643407, LOC103655184, LOC103655249, Zm00001d013935, Zm00001d026450, Zm00001d036693, Zm00001d044687, Zm00001d050338, Zm00001d053970

Cell division > cell cycle organisation > sister chromatid separation > cohesin establishment > cohesin cofactor (PDS5) (8):
LOC100383153 LOC103631385 LOC103653756 LOC103638287 LOC103641817 LOC103650955 LOC103646255 Zm00001d014582

Cell division > cell cycle organisation > sister chromatid separation > cohesin establishment > N-acetyltransferase cohesin cofactor (CTF7) (3):
- LOC103648542 (protein CHROMOSOME TRANSMISSION FIDELITY 7)
- LOC100280348 (uncharacterized LOC100280348)
- LOC103646265 (protein CHROMOSOME TRANSMISSION FIDELITY 7)
